Gut microbiome atlas model msp_0631: Reactions with no subsystem (part 3 of 3)
Organism: unclassified Clostridiales 5 (metagenomic species pangenome msp_0631)
473 reactions.

317. rxn06752, EC 3.2.1.18
   H2O + GM2 => Neu5Ac + GA2  (cytosol)

318. Formate acetyltransferase-glycine, EC 1.97.1.4
   S-Adenosyl-L-methionine + Dihydroflavodoxin + [Formate C-acetyltransferase]-glycine <=> L-Methionine + 5'-Deoxyadenosine + Flavodoxin semiquinone + [Formate C-acetyltransferase]-glycin-2-yl radical  (cytosol)

319. Cyanoglycoside glucohydrolase, EC 3.2.1.21
   H2O + Cyanoglycoside => D-Glucose + Cyanohydrin  (cytosol)

320. rxn06889, EC 1.1.1.1
   cis-3-Chloro-2-propene-1-ol => 2 H+ + cis-3-Chloroallyl aldehyde  (cytosol)

321. Formyl-L-methionyl peptide amidohydrolase, EC 3.5.1.88
   H2O + Formyl-L-methionyl peptide <=> Formate + H+ + Methionyl peptide  (cytosol)

322. rubredoxin:superoxide oxidoreductase, EC 1.15.1.2
   2 H+ + O2- + Reduced rubredoxin <=> H2O2 + Oxidized rubredoxin  (cytosol)

323. rxn07056, EC 3.5.1.1, 3.5.1.2, 3.5.1.3, 3.5.1.4, 3.5.1.5, 3.5.1.6, 3.5.1.12, 3.5.1.19, 3.5.1.20, 3.5.1.29, 3.5.1.30, 3.5.1.35, 3.5.1.38, 3.5.1.42, 3.5.1.43, 3.5.1.44
   H2O + Amide => NH3 + Carboxylic acid  (cytosol)

324. rxn07059, EC 3.5.3.5, 3.5.3.6, 3.5.3.9, 3.5.3.12, 3.5.3.13
   NH3 + Amide => H2O + H+ + Amidines  (cytosol)

325. alpha-D-glucuronate:N-acetyl-beta-D-galactosaminyl-(1->4)-beta-D-, EC 2.4.1.226
   UDPglucuronate + N-Acetyl-beta-D-galactosaminyl-(1->4)-beta-D- glucuronosylproteoglycan <=> UDP + beta-D-Glucuronosyl-(1->3)-N-acetyl-beta-D-galactosaminyl-(1->4)- beta-D-glucuronosylproteoglycan  (cytosol)

326. rxn07846, EC 4.6.1.-
   2 GTP <=> 2 PPi + cdiGMP  (cytosol)

327. 3-oxoacyl-[acyl-carrier-protein] reductase (n-C12:1), EC 1.1.1.100
   NADPH + H+ + 3-oxo-cis-dodec-5-enoyl-[acyl-carrier protein] => NADP + (R)-3-hydroxy-cis-dodec-5-enoyl-[acyl-carrier protein]  (cytosol)

328. 3-oxoacyl-[acyl-carrier-protein] reductase (n-C14:1), EC 1.1.1.100
   NADPH + H+ + 3-oxo-cis-myristol-7-eoyl-[acyl-carrier protein] => NADP + (R)-3-hydroxy-cis-myristol-7-eoyl-[acyl-carrier protein]  (cytosol)

329. 3-oxoacyl-[acyl-carrier-protein] reductase (n-C16:1), EC 1.1.1.100
   NADPH + H+ + 3-oxo-cis-palm-9-eoyl-[acyl-carrier protein] => NADP + (R)-3-hydroxy-cis-palm-9-eoyl-[acyl-carrier protein]  (cytosol)

330. 3-oxoacyl-[acyl-carrier-protein] reductase (n-C18:0), EC 1.1.1.100
   NADPH + H+ + 3-Oxooctadecanoyl-[acyl-carrier protein] => NADP + R-3-Hydroxyoctadecanoyl-acyl-carrierprotein-  (cytosol)

331. 3-oxoacyl-[acyl-carrier-protein] reductase (n-C18:1), EC 1.1.1.100
   NADPH + H+ + 3-oxo-cis-vacc-11-enoyl-[acyl-carrier protein] => NADP + (R)-3-hydroxy-cis-vacc-11-enoyl-[acyl-carrier protein]  (cytosol)

332. 3-oxoacyl-[acyl-carrier-protein] reductase (n-C4:0), EC 1.1.1.100
   NADPH + H+ + Acetoacetyl-ACP => NADP + (R)-3-Hydroxyacyl-[acyl-carrier protein]  (cytosol)

333. enoyl-[acyl-carrier-protein] reductase (NADH) (n-C12:1), EC 1.3.1.9
   NADH + H+ + trans-3-cis-5-dodecenoyl-[acyl-carrier protein] => NAD + cis-dodec-5-enoyl-[acyl-carrier protein]  (cytosol)

334. enoyl-[acyl-carrier-protein] reductase (NADH) (n-C14:1), EC 1.3.1.9
   NADH + H+ + trans-3-cis-7-myristoleoyl-[acyl-carrier protein] => NAD + Tetradecenoyl-ACP  (cytosol)

335. enoyl-[acyl-carrier-protein] reductase (NADH) (n-C16:1), EC 1.3.1.9
   NADH + H+ + trans-3-cis-9-palmitoleoyl-[acyl-carrier protein] => NAD + Hexadecenoyl-ACP  (cytosol)

336. enoyl-[acyl-carrier-protein] reductase (NADH) (n-C18:0), EC 1.3.1.9
   NADH + H+ + trans-octadec-2-enoyl-[acyl-carrier protein] => NAD + Octadecanoyl-ACP  (cytosol)

337. enoyl-[acyl-carrier-protein] reductase (NADH) (n-C18:1), EC 1.3.1.9
   NADH + H+ + trans-3-cis-11-vacceoyl-[acyl-carrier protein] => NAD + Octadecenoyl-ACP  (cytosol)

338. 3-hydroxyacyl-CoA dehydratase (3-hydroxyoctadecanoyl-CoA), EC 4.2.1.17
   H2O + (2E)-Octadecenoyl-CoA => (S)-3-Hydroxyoctadecanoyl-CoA  (cytosol)

339. fatty-acid-CoA ligase (decanoate transport via vectoral Co-A coupling), EC 6.2.1.3
   ATP + CoA + H+ + Decanoate => PPi + AMP + Decanoyl-CoA  (cytosol)

340. fatty-acid-CoA ligase (hexanoate transport via vectoral Co-A coupling), EC 6.2.1.3
   ATP + CoA + H+ + Hexanoate => PPi + AMP + Hexanoyl-CoA  (cytosol)

341. fatty-acid-CoA ligase (octanoate transport via vectoral Co-A coupling), EC 6.2.1.3
   ATP + CoA + H+ + octanoate => PPi + AMP + Octanoyl-CoA  (cytosol)

342. Glycerophosphodiester phosphodiesterase (Glycerophosphoserine), EC 3.1.4.46
   H2O + Glycerophosphoserine => L-Serine + Glycerol-3-phosphate  (cytosol)

343. 2,3-Dihydroxybenzoate:L-serine ligase, EC 6.3.2.14
   ATP + L-Serine + 2,3-Dihydroxybenzoate => ADP + Phosphate + H+ + 2,3-Dihydroxy-N-benzoyl-L-serine  (cytosol)

344. 2,3-Dihydroxybenzoate:L-serine ligase, EC 6.3.2.14
   ATP + L-Serine + 2,3-Dihydroxybenzoate => PPi + AMP + 2,3-Dihydroxy-N-benzoyl-L-serine  (cytosol)

345. Phosphatidylserine syntase (Ecoli), EC 2.7.8.8
   L-Serine + CDP-diacylglycerol => CMP + phosphatidylserine (Ecoli)  (cytosol)

346. Phosphatidylserine decarboxylase (Ecoli), EC 4.1.1.65
   H+ + phosphatidylserine (Ecoli) => CO2 + Phosphatidylethanolamine (Ecoli)  (cytosol)

347. L-Lactate dehydrogenase (ubiquinone), EC 1.1.2.3
   L-Lactate + Ubiquinone-8 => Pyruvate + Ubiquinol-8  (cytosol)

348. L-Lactate dehydrogenase (menaquinone), EC 1.1.2.3
   L-Lactate + Menaquinone 8 => Pyruvate + Menaquinol 8  (cytosol)

349. Lysophospholipase L1 (2-acylglycerophosphoethanolamine, n-C12:0) (periplasm), EC 3.1.1.5
   H2O + 1-Acyl-sn-glycero-3-phosphoethanolamine dodecanoyl => H+ + Glycerophosphoethanolamine + ddca  (cytosol)

350. Lysophospholipase L1 (2-acylglycerophosphoethanolamine, n-C14:0) (periplasm), EC 3.1.1.5
   H2O + 1-Acyl-sn-glycero-3-phosphoethanolamine tetradecanoyl => H+ + Glycerophosphoethanolamine + Myristic acid  (cytosol)

351. Lysophospholipase L1 (2-acylglycerophosphoethanolamine, n-C14:1) (periplasm), EC 3.1.1.5
   H2O + 1-Acyl-sn-glycero-3-phosphoethanolamine tetradec-7-enoyl => H+ + Glycerophosphoethanolamine + tetradecenoate  (cytosol)

352. Lysophospholipase L1 (2-acylglycerophosphoethanolamine, n-C16:0) (periplasm), EC 3.1.1.5
   H2O + 1-Acyl-sn-glycero-3-phosphoethanolamine hexadecanoyl => H+ + Palmitate + Glycerophosphoethanolamine  (cytosol)

353. Lysophospholipase L1 (2-acylglycerophosphoethanolamine, n-C16:1) (periplasm), EC 3.1.1.5
   H2O + 1-Acyl-sn-glycero-3-phosphoethanolamine hexadec-9-enoyl => H+ + Glycerophosphoethanolamine + hexadecenoate  (cytosol)

354. Lysophospholipase L1 (2-acylglycerophosphoethanolamine, n-C18:0) (periplasm), EC 3.1.1.5
   H2O + H+ + L-2-Lysophosphatidylethanolamine => Glycerophosphoethanolamine + ocdca  (cytosol)

355. Lysophospholipase L1 (2-acylglycerophosphoethanolamine, n-C18:1) (periplasm), EC 3.1.1.5
   H2O + L-2-Lysophosphatidylethanolamine => H+ + Glycerophosphoethanolamine + octadecenoate  (cytosol)

356. Lysophospholipase L1 (2-acylglycerophosphoglycerol, n-C12:0) (periplasm), EC 3.1.1.5
   H2O + 1-Acyl-sn-glycero-3-phosphoglycerol dodecanoyl => H+ + ddca + Glycerophosphoglycerol  (cytosol)

357. Glycerophosphodiester phosphodiesterase (Glycerophosphoglycerol), EC 3.1.4.46
   H2O + Glycerophosphoglycerol => Glycerol-3-phosphate + Glycerol  (cytosol)

358. Lysophospholipase L1 (2-acylglycerophosphoglycerol, n-C14:0) (periplasm), EC 3.1.1.5
   H2O + 1-Acyl-sn-glycero-3-phosphoglycerol tetradecanoyl => H+ + Glycerophosphoglycerol + Myristic acid  (cytosol)

359. Lysophospholipase L1 (2-acylglycerophosphoglycerol, n-C14:1) (periplasm), EC 3.1.1.5
   H2O + 1-Acyl-sn-glycero-3-phosphoglycerol tetradec-7-enoyl => H+ + Glycerophosphoglycerol + tetradecenoate  (cytosol)

360. Lysophospholipase L1 (2-acylglycerophosphoglycerol, n-C16:0) (periplasm), EC 3.1.1.5
   H2O + 1-Acyl-sn-glycero-3-phosphoglycerol hexadecanoyl => H+ + Palmitate + Glycerophosphoglycerol  (cytosol)

361. Lysophospholipase L1 (2-acylglycerophosphoglycerol, n-C16:1) (periplasm), EC 3.1.1.5
   H2O + 1-Acyl-sn-glycero-3-phosphoglycerol hexadec-9-enoyl => H+ + Glycerophosphoglycerol + hexadecenoate  (cytosol)

362. Lysophospholipase L1 (2-acylglycerophosphoglycerol, n-C18:0) (periplasm), EC 3.1.1.5
   H2O + 1-Acyl-sn-glycero-3-phosphoglycerol octadecanoyl => H+ + ocdca + Glycerophosphoglycerol  (cytosol)

363. Lysophospholipase L1 (2-acylglycerophosphoglycerol, n-C18:1) (periplasm), EC 3.1.1.5
   H2O + 1-Acyl-sn-glycero-3-phosphoglycerol octadec-11-enoyl => H+ + Glycerophosphoglycerol + octadecenoate  (cytosol)

364. Lysophospholipase L2 (2-acylglycerophosphotidate, n-C12:0), EC 3.1.1.5
   H2O + 2-dodecanoyl-sn-glycerol 3-phosphate => H+ + Glycerol-3-phosphate + ddca  (cytosol)

365. Lysophospholipase L2 (2-acylglycerophosphotidate, n-C14:0), EC 3.1.1.5
   H2O + 2-tetradecanoyl-sn-glycerol 3-phosphate => H+ + Glycerol-3-phosphate + Myristic acid  (cytosol)

366. Lysophospholipase L2 (2-acylglycerophosphotidate, n-C14:1), EC 3.1.1.5
   H2O + 2-tetradec-7-enoyl-sn-glycerol 3-phosphate => H+ + Glycerol-3-phosphate + tetradecenoate  (cytosol)

367. Lysophospholipase L2 (2-acylglycerophosphotidate, n-C16:0), EC 3.1.1.5
   H2O + 2-hexadecanoyl-sn-glycerol 3-phosphate => H+ + Glycerol-3-phosphate + Palmitate  (cytosol)

368. Lysophospholipase L2 (2-acylglycerophosphotidate, n-C16:1), EC 3.1.1.5
   H2O + 2-hexadec-9-enoyl-sn-glycerol 3-phosphate => H+ + Glycerol-3-phosphate + hexadecenoate  (cytosol)

369. Lysophospholipase L2 (2-acylglycerophosphotidate, n-C18:0), EC 3.1.1.5
   H2O + 2-octadecanoyl-sn-glycerol 3-phosphate => H+ + Glycerol-3-phosphate + ocdca  (cytosol)

370. Lysophospholipase L2 (2-acylglycerophosphotidate, n-C18:1), EC 3.1.1.5
   H2O + 2-octadec-11-enoyl-sn-glycerol 3-phosphate => H+ + Glycerol-3-phosphate + octadecenoate  (cytosol)

371. Lysophospholipase L2 (2-acylglycerophosphoethanolamine, n-C12:0), EC 3.1.1.5
   H2O + 2-Acyl-sn-glycero-3-phosphoethanolamine dodecanoyl => H+ + Glycerophosphoethanolamine + ddca  (cytosol)

372. Lysophospholipase L2 (2-acylglycerophosphoethanolamine, n-C14:0), EC 3.1.1.5
   H2O + 2-Acyl-sn-glycero-3-phosphoethanolamine tetradecanoyl => H+ + Glycerophosphoethanolamine + Myristic acid  (cytosol)

373. Lysophospholipase L2 (2-acylglycerophosphoethanolamine, n-C14:1), EC 3.1.1.5
   H2O + 2-Acyl-sn-glycero-3-phosphoethanolamine tetradec-7-enoyl => H+ + Glycerophosphoethanolamine + tetradecenoate  (cytosol)

374. Lysophospholipase L2 (2-acylglycerophosphoethanolamine, n-C16:0), EC 3.1.1.5
   H2O + 2-Acyl-sn-glycero-3-phosphoethanolamine (n-C16:0) => H+ + Palmitate + Glycerophosphoethanolamine  (cytosol)

375. Lysophospholipase L2 (2-acylglycerophosphoethanolamine, n-C16:1), EC 3.1.1.5
   H2O + 2-Acyl-sn-glycero-3-phosphoethanolamine hexadec-9-enoyl => H+ + Glycerophosphoethanolamine + hexadecenoate  (cytosol)

376. Lysophospholipase L2 (2-acylglycerophosphoethanolamine, n-C18:0), EC 3.1.1.5
   H2O + 2-Acyl-sn-glycero-3-phosphoethanolamine (n-C18:0) => H+ + Glycerophosphoethanolamine + ocdca  (cytosol)

377. Lysophospholipase L2 (2-acylglycerophosphoethanolamine, n-C18:1), EC 3.1.1.5
   H2O + 2-Acyl-sn-glycero-3-phosphoethanolamine octadec-11-enoyl => H+ + Glycerophosphoethanolamine + octadecenoate  (cytosol)

378. Lysophospholipase L2 (2-acylglycerophosphoglycerol, n-C12:0), EC 3.1.1.5
   H2O + 2-Acyl-sn-glycero-3-phosphoglycerol dodecanoyl => H+ + ddca + Glycerophosphoglycerol  (cytosol)

379. Lysophospholipase L2 (2-acylglycerophosphoglycerol, n-C14:0), EC 3.1.1.5
   H2O + 2-Acyl-sn-glycero-3-phosphoglycerol tetradecanoyl => H+ + Glycerophosphoglycerol + Myristic acid  (cytosol)

380. Lysophospholipase L2 (2-acylglycerophosphoglycerol, n-C14:1), EC 3.1.1.5
   H2O + 2-Acyl-sn-glycero-3-phosphoglycerol tetradec-7-enoyl => H+ + Glycerophosphoglycerol + tetradecenoate  (cytosol)

381. Lysophospholipase L2 (2-acylglycerophosphoglycerol, n-C16:0), EC 3.1.1.5
   H2O + 2-Acyl-sn-glycero-3-phosphoglycerol hexadecanoyl => H+ + Palmitate + Glycerophosphoglycerol  (cytosol)

382. Lysophospholipase L2 (2-acylglycerophosphoglycerol, n-C16:1), EC 3.1.1.5
   H2O + 2-Acyl-sn-glycero-3-phosphoglycerol hexadec-9-enoyl => H+ + Glycerophosphoglycerol + hexadecenoate  (cytosol)

383. Lysophospholipase L2 (2-acylglycerophosphoglycerol, n-C18:0), EC 3.1.1.5
   H2O + 2-Acyl-sn-glycero-3-phosphoglycerol octadecanoyl => H+ + ocdca + Glycerophosphoglycerol  (cytosol)

384. Lysophospholipase L2 (2-acylglycerophosphoglycerol, n-C18:1), EC 3.1.1.5
   H2O + 2-Acyl-sn-glycero-3-phosphoglycerol octadec-11-enoyl => H+ + Glycerophosphoglycerol + octadecenoate  (cytosol)

385. Lysyl-tRNA synthetase, EC 6.1.1.6
   ATP + L-Lysine + H+ + tRNA(Lys) => PPi + AMP + L-Lysine-tRNA (Lys)  (cytosol)

386. murein L,D-carboxypeptidase (murein5px4p) (periplasm), EC 3.4.17.13
   H2O + two disacharide linked murein units, pentapeptide crosslinked tetrapeptide (A2pm->D-ala) (middle of chain) <=> Ala-Ala + two disacharide linked murein units, tripeptide crosslinked tetrapeptide (A2pm->D-ala) (middle of chain)  (cytosol)

387. murein L,D-carboxypeptidase (murein5p5p) (periplasm), EC 3.4.17.13
   H2O + two linked disacharide pentapeptide murein units (uncrosslinked, middle of chain) <=> Ala-Ala + two linked disacharide pentapeptide and tripeptide murein units (uncrosslinked, middle of chain)  (cytosol)

388. 5'-nucleotidase (dIMP), EC 3.1.3.5
   H2O + dIMP => Phosphate + H+ + Deoxyinosine  (cytosol)

389. phosphoadenylyl-sulfate reductase (glutaredoxin), EC 1.8.4.8
   3-phosphoadenylylsulfate + glutaredoxin (reduced) => Adenosine 3-5-bisphosphate + Sulfite + glutaredoxin (oxidized)  (cytosol)

390. Adenosine 3',5'-bisphosphate 3'(2')-phosphohydrolase, EC 3.1.3.7
   H2O + Adenosine 3-5-bisphosphate => Phosphate + AMP + H+  (cytosol)

391. polyphosphate kinase, EC 2.7.4.1
   ATP + Phosphate + H+ <=> ADP + PPi  (cytosol)

392. UDP-N-acetyl-D-glucosamine pyrophosphohydrolase (periplasm), EC 3.6.1.45
   H2O + UDP-N-acetylglucosamine => UMP + N-Acetyl-D-glucosamine1-phosphate  (cytosol)

393. UDPgalactose pyrophosphohydrolase, EC 3.6.1.45
   H2O + UDP-galactose => UMP + D-Galactose 1-phosphate  (cytosol)

394. UDP-D-glucuronate pyrophosphohydrolase (periplasm), EC 3.6.1.45
   H2O + UDPglucuronate => UMP + D-Glucuronate 1-phosphate  (cytosol)

395. L-sorbitol dehydrogenase (L-sorbose-producing), EC 1.1.1.14
   NADH + H+ + L-Sorbose => NAD + D-Gulitol  (cytosol)

396. 1,4-alpha-glucan branching enzyme, EC 2.4.1.18
   Amylose <=> Glycogen  (cytosol)

397. cpd00155 phosphorylase, EC 2.4.1.1
   Phosphate + H+ + Glycogen <=> Glucose-1-phosphate + glycogen(n-1)  (cytosol)

398. glycogen phosphorylase, EC 2.4.1.1
   Phosphate + H+ + branching glycogen <=> Glucose-1-phosphate + glycogen(n-1)branch  (cytosol)

399. glycogen synthase (ADPGlc), EC 2.4.1.21
   ADPglucose + glycogen(n-1) <=> ADP + Glycogen  (cytosol)

400. 1,4-alpha-glucan branching enzyme (glycogen -> bglycogen), EC 2.4.1.18
   Glycogen <=> branching glycogen  (cytosol)

401. glycogen synthase (UDPGlc), EC 2.4.1.11
   UDP-glucose + glycogen(n-1) <=> UDP + Glycogen  (cytosol)

402. fatty-acid--CoA ligase (n-C26:0), peroxisomal, EC 6.2.1.3
   ATP + CoA + H+ + hexacosanoate => PPi + AMP + Hexacosanoyl-CoA  (cytosol)

403. fatty-acid--CoA ligase (n-C24:0), peroxisomal, EC 6.2.1.3
   ATP + CoA + H+ + tetracosanoate => PPi + AMP + Lignoceroyl-CoA  (cytosol)

404. fatty-acid--CoA ligase (octadecynoate), EC 6.2.1.3
   ATP + CoA + H+ + octadecynoate => PPi + AMP + Octadecynoyl-CoA  (cytosol)

405. 3-hydroxyacyl-CoA dehydratase (3-hydroxyhexacosyl-CoA), peroxisomal, EC 4.2.1.17
   H2O + trans-Hexacos-2-enoyl-CoA <=> (S)-3-Hydroxyhexacosyl-CoA  (cytosol)

406. ATP adenylyltransferase, EC 2.7.7.53
   GDP + GTP <=> Phosphate + H+ + GppppG  (cytosol)

407. ATP adenylyltransferase, EC 2.7.7.53
   Phosphate + H+ + P1-(5'-adenosyl),P4-(5'-guanosyl) tetraphosphate => ADP + GTP  (cytosol)

408. 4-amino-5-hydroxymethyl-2-methylpyrimidine synthetase
   AIR => Phosphate + Glycolaldehyde + Toxopyrimidine  (cytosol)

409. cytosine 5-methyltransferase, EC 2.1.1.37
   S-Adenosyl-L-methionine + Cytosine => S-Adenosyl-homocysteine + H+ + 5-Methylcytosine  (cytosol)

410. alpha-amylase, EC 3.2.1.1
   Starch <=> Dextrin  (cytosol)

411. alpha-N-arabinofuranosidase, EC 3.2.1.55
   2 H2O + Arabinan <=> 3 L-Arabinose  (cytosol)

412. xylan 1,4-beta-xylosidase, EC 3.2.1.37
   H2O + 1,4-beta-D-Xylan <=> Xylose  (cytosol)

413. fatty-acid--CoA ligase (Iso-C16:1), EC 6.2.1.3
   ATP + CoA + Fatty acid (Iso-C16:1) => PPi + AMP + Iso-C16:1 CoA  (cytosol)

414. fatty-acid--CoA ligase (anteiso-C17:1), EC 6.2.1.3
   ATP + CoA + Fatty acid (Anteiso-C17:1) => PPi + AMP + Anteiso-C17:1 CoA  (cytosol)

415. fatty-acid--CoA ligase (Iso-C17:1), EC 6.2.1.3
   ATP + CoA + Fatty acid (Iso-C17:1) => PPi + AMP + Iso-C17:1 CoA  (cytosol)

416. dCMP deaminase (CMP), EC 3.5.4.12
   H2O + CMP + H+ => NH3 + UMP  (cytosol)

417. NAD kinase (GTP), EC 2.7.1.23
   NAD + GTP => NADP + GDP  (cytosol)

418. NAD kinase (dGTP), EC 2.7.1.23
   NAD + dGTP => NADP + dGDP  (cytosol)

419. NAD kinase (dTTP), EC 2.7.1.23
   NAD + TTP => NADP + dTDP  (cytosol)

420. cob(I)alamin adenosyltransferase, EC 2.5.1.17
   H2O + ATP + Cbl <=> Phosphate + PPi + Calomide  (cytosol)

421. Phosphatidylglycerol phosphate phosphatase (Ecoli), EC 3.1.3.27
   H2O + Phosphatidylglycerophosphate => Phosphate + H+ + Phospatidylglycerol (Ecoli)  (cytosol)

422. CDP-glycerol:poly(glycerophosphate) glycerophosphotransferase, EC 2.7.8.12
   45 CDPglycerol + N-Acetyl-beta-D-mannosaminyl-1,4-N-acetyl-D- glucosaminyldiphosphoundecaprenol => 45 CMP + Prenol-45n teichoic acid  (cytosol)

423. Poly(glycerol-phosphate) alpha-glucosyltransferase, EC 2.4.1.52
   45 UDP-glucose + Prenol-45n teichoic acid => 45 UDP + Prenol-45n teichoic acid-glucose substituted  (cytosol)

424. isoheptadecanoyl-phosphatidylserine decarboxylase, EC 4.1.1.65
   CO2 + Diisoheptadecanoylphosphatidylethanolamine => 2 H+ + Diisoheptadecanoylphosphatidylserine  (cytosol)

425. anteisoheptadecanoyl-phosphatidylserine decarboxylase, EC 4.1.1.65
   CO2 + Dianteisoheptadecanoylphosphatidylethanolamine => 2 H+ + Dianteisoheptadecanoylphosphatidylserine  (cytosol)

426. isotetradecanoyl-phosphatidylserine decarboxylase, EC 4.1.1.65
   CO2 + Diisotetradecanoylphosphatidylethanolamine => 2 H+ + Diisotetradecanoylphosphatidylserine  (cytosol)

427. isopentadecanoyl-phosphatidylserine decarboxylase, EC 4.1.1.65
   CO2 + Diisopentadecanoylphosphatidylethanolamine => 2 H+ + Diisopentadecanoylphosphatidylserine  (cytosol)

428. anteisopentadecanoyl-phosphatidylserine decarboxylase, EC 4.1.1.65
   CO2 + Dianteisopentadecanoylphosphatidylethanolamine => 2 H+ + Dianteisopentadecanoylphosphatidylserine  (cytosol)

429. isohexadecanoyl-phosphatidylserine decarboxylase, EC 4.1.1.65
   CO2 + Diisohexadecanoylphosphatidylethanolamine => 2 H+ + Diisohexadecanoylphosphatidylserine  (cytosol)

430. palmitoyl-lipoteichoic acid synthesis (n=24), linked, unsubstituted, EC 2.7.8.12
   24 CDPglycerol + Diglucosyl-1,2 dipalmitoylglycerol => 24 CMP + Palmitoyllipoteichoic acid (n=24), linked, unsubstituted  (cytosol)

431. palmitoyl-lipoteichoic acid synthesis (n=24), linked, glucose substituted, EC 2.4.1.52
   24 UDP-glucose + Palmitoyllipoteichoic acid (n=24), linked, unsubstituted => 24 UDP + Palmitoyllipoteichoic acid (n=24), linked, glucose substituted  (cytosol)

432. myristoyl-lipoteichoic acid synthesis (n=24), linked, unsubstituted, EC 2.7.8.12
   24 CDPglycerol + Diglucosyl-1,2 dimyristoylglycerol => 24 CMP + Myristoyllipoteichoic acid (n=24), linked, unsubstituted  (cytosol)

433. myristoyl-lipoteichoic acid synthesis (n=24), linked, glucose substituted, EC 2.4.1.52
   24 UDP-glucose + Myristoyllipoteichoic acid (n=24), linked, unsubstituted => 24 UDP + Myristoyllipoteichoic acid (n=24), linked, glucose substituted  (cytosol)

434. stearoyl-lipoteichoic acid synthesis (n=24), linked, unsubstituted, EC 2.7.8.12
   24 CDPglycerol + Diglucosyl-1,2 distearoylglycerol => 24 CMP + Stearoyllipoteichoic acid (n=24), linked, unsubstituted  (cytosol)

435. stearoyl-lipoteichoic acid synthesis (n=24), linked, glucose substituted, EC 2.4.1.52
   24 UDP-glucose + Stearoyllipoteichoic acid (n=24), linked, unsubstituted => 24 UDP + Stearoyllipoteichoic acid (n=24), linked, glucose substituted  (cytosol)

436. isoheptadecanoyl-lipoteichoic acid synthesis (n=24), linked, unsubstituted, EC 2.7.8.12
   24 CDPglycerol + Diglucosyl-1,2 diisoheptadecanoylglycerol => 24 CMP + Isoheptadecanoyllipoteichoic acid (n=24), linked, unsubstituted  (cytosol)

437. isoheptadecanoyl-lipoteichoic acid synthesis (n=24), linked, glucose substituted, EC 2.4.1.52
   24 UDP-glucose + Isoheptadecanoyllipoteichoic acid (n=24), linked, unsubstituted => 24 UDP + Isoheptadecanoyllipoteichoic acid (n=24), linked, glucose substituted  (cytosol)

438. anteisoheptadecanoyl-lipoteichoic acid synthesis (n=24), linked, unsubstituted, EC 2.7.8.12
   24 CDPglycerol + Diglucosyl-1,2 dianteisoheptadecanoylglycerol => 24 CMP + Anteisoheptadecanoyllipoteichoic acid (n=24), linked, unsubstituted  (cytosol)

439. anteisoheptadecanoyl-lipoteichoic acid synthesis (n=24), linked, glucose substituted, EC 2.4.1.52
   24 UDP-glucose + Anteisoheptadecanoyllipoteichoic acid (n=24), linked, unsubstituted => 24 UDP + Anteisoheptadecanoyllipoteichoic acid (n=24), linked, glucose substituted  (cytosol)

440. isotetradecanoyl-lipoteichoic acid synthesis (n=24), linked, unsubstituted, EC 2.7.8.12
   24 CDPglycerol + Diglucosyl-1,2 diisotetradecanoylglycerol => 24 CMP + Isotetradecanoyllipoteichoic acid (n=24), linked, unsubstituted  (cytosol)

441. isotetradecanoyl-lipoteichoic acid synthesis (n=24), linked, glucose substituted, EC 2.4.1.52
   24 UDP-glucose + Isotetradecanoyllipoteichoic acid (n=24), linked, unsubstituted => 24 UDP + Isotetradecanoyllipoteichoic acid (n=24), linked, glucose substituted  (cytosol)

442. isopentadecanoyl-lipoteichoic acid synthesis (n=24), linked, unsubstituted, EC 2.7.8.12
   24 CDPglycerol + Diglucosyl-1,2 diisopentadecanoylglycerol => 24 CMP + Isopentadecanoyllipoteichoic acid (n=24), linked, unsubstituted  (cytosol)

443. isopentadecanoyl-lipoteichoic acid synthesis (n=24), linked, glucose substituted, EC 2.4.1.52
   24 UDP-glucose + Isopentadecanoyllipoteichoic acid (n=24), linked, unsubstituted => 24 UDP + Isopentadecanoyllipoteichoic acid (n=24), linked, glucose substituted  (cytosol)

444. anteisopentadecanoyl-lipoteichoic acid synthesis (n=24), linked, unsubstituted, EC 2.7.8.12
   24 CDPglycerol + Diglucosyl-1,2 dianteisopentadecanoylglycerol => 24 CMP + Anteisopentadecanoyllipoteichoic acid (n=24), linked, unsubstituted  (cytosol)

445. anteisopentadecanoyl-lipoteichoic acid synthesis (n=24), linked, glucose substituted, EC 2.4.1.52
   24 UDP-glucose + Anteisopentadecanoyllipoteichoic acid (n=24), linked, unsubstituted => 24 UDP + Anteisopentadecanoyllipoteichoic acid (n=24), linked, glucose substituted  (cytosol)

446. isohexadecanoyl-lipoteichoic acid synthesis (n=24), linked, unsubstituted, EC 2.7.8.12
   24 CDPglycerol + Diglucosyl-1,2 diisohexadecanoylglycerol => 24 CMP + Isohexadecanoyllipoteichoic acid (n=24), linked, unsubstituted  (cytosol)

447. isohexadecanoyl-lipoteichoic acid synthesis (n=24), linked, glucose substituted, EC 2.4.1.52
   24 UDP-glucose + Isohexadecanoyllipoteichoic acid (n=24), linked, unsubstituted => 24 UDP + Isohexadecanoyllipoteichoic acid (n=24), linked, glucose substituted  (cytosol)

448. fatty-acid--CoA ligase (Iso-C14:0), EC 6.2.1.3
   ATP + CoA + H+ + fa1 => PPi + AMP + Iso-C14:0 CoA  (cytosol)

449. fatty-acid--CoA ligase (anteiso-C15:0), EC 6.2.1.3
   ATP + CoA + H+ + fa4 => PPi + AMP + Anteiso-C15:0 CoA  (cytosol)

450. fatty-acid--CoA ligase (Iso-C15:0), EC 6.2.1.3
   ATP + CoA + H+ + fa3 => PPi + AMP + Iso-C15:0 CoA  (cytosol)

451. fatty-acid--CoA ligase (Iso-C16:0), EC 6.2.1.3
   ATP + CoA + H+ + fa6 => PPi + AMP + Iso-C16:0 CoA  (cytosol)

452. fatty-acid--CoA ligase (anteiso-C17:0), EC 6.2.1.3
   ATP + CoA + H+ + fa12 => PPi + AMP + Anteiso-C17:0 CoA  (cytosol)

453. fatty-acid--CoA ligase (Iso-C17:0), EC 6.2.1.3
   ATP + CoA + H+ + fa11 => PPi + AMP + Iso-C17:0 CoA  (cytosol)

454. S-Adenosyl-L-methionine:tRNA (uracil-5-)-methyltransferase, EC 2.1.1.35
   S-Adenosyl-L-methionine + tRNA uridine => S-Adenosyl-homocysteine + H+ + tRNA containing thymine  (cytosol)

455. S-Adenosyl-L-methionine:tRNA (guanine-N1-)-methyltransferase, EC 2.1.1.31
   S-Adenosyl-L-methionine + tRNA guanine => S-Adenosyl-homocysteine + H+ + tRNA containing N1-methylguanine  (cytosol)

456. S-Adenosyl-L-methionine:tRNA (guanine-N7-)-methyltransferase, EC 2.1.1.33
   S-Adenosyl-L-methionine + tRNA guanine => S-Adenosyl-homocysteine + tRNA containing N7-methylguanine  (cytosol)

457. rxn11599, EC 3.5.2.6
   H2O + Penicillin G => H+ + Benzylpenicilloic acid  (cytosol)

458. S-Adenosyl-L-methionine:tRNA (uracil-5-)-methyltransferase, EC 2.1.1.35
   S-Adenosyl-L-methionine + tRNA UpsiC => S-Adenosyl-homocysteine + H+ + tRNA TpsiC  (cytosol)

459. ferrochelatase
   Fe2+ + Protoporphyrin <=> Heme + 2 H+  (cytosol)

460. 3-Hydroxybutyryl-CoA-hydratase
   H2O + Crotonyl-CoA <=> 3-Hydroxybutyryl-CoA  (cytosol)

461. 3-Hydroxybutyryl-CoA-reductase
   NAD + 3-Hydroxybutyryl-CoA <=> NADH + H+ + Acetoacetyl-CoA  (cytosol)

462. ferredoxin-NADP reductase, EC 1.18.1.2
   NADP + H+ + ferrodoxin (reduced form 4:2) <=> NADPH + ferrodoxin (oxidized form 4:2)  (cytosol)

463. L-Lactate dehydrogenase (menaquinone-7), EC 1.1.2.3
   L-Lactate + Menaquinone 7 => Pyruvate + mql7  (cytosol)

464. L-Lactate dehydrogenase (methylmenaquinone-7), EC 1.1.2.3
   L-Lactate + methylmenaquinone 7 => Pyruvate + methymenaquinol 7  (cytosol)

465. proline oxidase, EC 1.5.1.2
   L-Proline + Ubiquinone-8 => H+ + 1-Pyrroline-5-carboxylate + Ubiquinol-8  (cytosol)

466. Peptidoglycan subunit synthesis
   2 Undecaprenyl-diphospho-N-acetylmuramoyl--N-acetylglucosamine-L-ala-D-glu-meso-2-6-diaminopimeloyl-D-ala-D-ala => 2 H+ + 2 Bactoprenyl diphosphate + two linked disacharide pentapeptide murein units (uncrosslinked, middle of chain)  (cytosol)

467. ATP:N-acetyl-D-hexosamine 1-phosphotransferase, EC 2.7.1.162
   ATP + N-Acetyl-D-hexosamine <=> ADP + N-Acetyl-alpha-D-hexosamine 1-phosphate  (cytosol)

468. [enzyme]-S-sulfanylcysteine:tRNA-uridine sulfurtransferase(ATP-hydrolysing), EC 2.8.1.4
   ATP + tRNA uridine + C15812 <=> PPi + AMP + C15811 + tRNA containing s2U  (cytosol)

469. D-gluconate:NADP+ 2-oxidoreductase, EC 1.1.1.215
   NADPH + H+ + 2-Keto-D-gluconic acid => NADP + GLCN  (cytosol)

470. ATP:[protein]-L-tyrosine O-phosphotransferase (receptor-type), EC 2.7.10.1, 2.7.10.2, 2.7.12.1, 2.7.12.2
   ATP + Protein tyrosine => ADP + Protein tyrosine phosphate  (cytosol)

471. Protein-tyrosine-phosphate phosphohydrolase, EC 3.1.3.48
   H2O + Protein tyrosine phosphate => Phosphate + H+ + Protein tyrosine  (cytosol)

472. Dolichyl-phosphate-D-mannose:protein O-D-mannosyltransferase, EC 2.4.1.109
   Dolichyl phosphate + O-D-Mannosylprotein => H+ + Protein + Dolichyl phosphate D-mannose  (cytosol)

473. Dolichyl-phosphate-D-mannose:protein O-D-mannosyltransferase, EC 2.4.1.109
   Protein serine + Dolichyl phosphate D-mannose <=> Dolichyl phosphate + O-D-Mannosylprotein  (cytosol)